Glycerol degradation via glycerol kinase pathway in Gymnodinialimonas ceratoperidinii

Class: Polyol metabolism. Proteins placed by automatic annotation (unreviewed entries).

Sub-pathway: sn-glycerol 3-phosphate from glycerol
Step 1 of 1: glycerol kinase (EC 2.7.1.30). Genes: glpK (KYE46_15970, A0A8F6TUV7)
  glycerol + ATP = sn-glycerol 3-phosphate + ADP + H(+) [RHEA:21644]
